Pathway: Cationic antimicrobial peptide (CAMP) resistance - Comamonas odontotermitis
KEGG pathway codo01503
Organism: Comamonas odontotermitis (Prokaryotes > Bacteria > Betaproteobacteria > Comamonas)
Genes are placed on KEGG's reference pathway by orthology. The organism may not use every step.
Class: Human Diseases > Drug resistance: antimicrobial

Interactions and regulation (reference wiring, genes placed by orthology):
- LAD35_02215 [acrA]/LAD35_10455 [acrA]/LAD35_12735 [acrA] binds LAD35_02210 [acrB]/LAD35_10450 [acrB]/LAD35_12730 [acrB].
- The complex of LAD35_02215 [acrA]/LAD35_10455 [acrA]/LAD35_12735 [acrA] + LAD35_02210 [acrB]/LAD35_10450 [acrB]/LAD35_12730 [acrB] binds LAD35_09510 [tolC]/LAD35_14340 [tolC].
- lpxA activates KDO2-lipid A.

Genes:
- LAD35_06355: phosphoethanolamine--lipid A transferase [K03760; EC 2.7.8.43]
- LAD35_14445: N-acetylmuramoyl-L-alanine amidase [K01448; EC 3.5.1.28]
- LAD35_22035: N-acetylmuramoyl-L-alanine amidase [K01448; EC 3.5.1.28]
- LAD35_15935: DegQ family serine endoprotease [K04771; EC 3.4.21.107]
- LAD35_16130: DegQ family serine endoprotease [K04771; EC 3.4.21.107]
- LAD35_20485: thiol:disulfide interchange protein DsbA/DsbL [K03673; EC 1.8.4.15]
- LAD35_13085: peptidyl-prolyl cis-trans isomerase [K03767; EC 5.2.1.8]
- LAD35_02215: efflux RND transporter periplasmic adaptor subunit [K03585]
- LAD35_10455: efflux RND transporter periplasmic adaptor subunit [K03585]
- LAD35_12735: efflux RND transporter periplasmic adaptor subunit [K03585]
- LAD35_02210: efflux RND transporter permease subunit [K18138]
- LAD35_10450: efflux RND transporter permease subunit [K18138]
- LAD35_12730: efflux RND transporter permease subunit [K18138]
- LAD35_09510: TolC family outer membrane protein [K12340]
- LAD35_14340: TolC family protein [K12340]
- lpxA (LAD35_14100): acyl-ACP--UDP-N-acetylglucosamine O-acyltransferase [K00677; EC 2.3.1.129]
